MapMan bin: DNA damage response > base excision repair (BER) > methyladenine-DNA glycosylase (MAG)
Species: Trochodendron aralioides
Database: MapMan bin assignment (PLAZA 5.0)
Identifier: 14.5.3
Parent bin: DNA damage response > base excision repair (BER)

Genes assigned to this bin (1):
- TAR369G0080
